A KEGG organism pathway
Organism: Pendulispora albinea (Prokaryotes > Bacteria > Myxococcota > Pendulispora)
The steps and any description are KEGG's general ones. This genome's genes are matched to them by orthology.
Only part of this genome's gene assignments is listed here.

[Reactions]
  4-Maleylacetoacetate <=> 4-Fumarylacetoacetate (R03181, EC 5.2.1.2). Catalysed by maleylacetoacetate isomerase: maiA (LZC94_15980).
  3,4-Dihydroxyphenylethyleneglycol <=> 3,4-Dihydroxymandelaldehyde. 3,4-Dihydroxyphenylethyleneglycol + NAD+ <=> 3,4-Dihydroxymandelaldehyde + NADH + H+ (R04880, EC 1.1.1.1). Catalysed by alcohol dehydrogenase, propanol-preferring: LZC94_09325.

The pathway described above: Tyrosine metabolism - Pendulispora albinea
KEGG pathway palj00350
Class: Metabolism > Amino acid metabolism
